Menaquinone biosynthesis in Neorhizobium lilium

Class: Quinol/quinone metabolism. Proteins placed by automatic annotation (unreviewed entries).

Sub-pathway: menaquinol from 1,4-dihydroxy-2-naphthoate
Step 2 of 2: demethylmenaquinone methyltransferase (EC 2.1.1.163); 2-methoxy-6-polyprenyl-1,4-benzoquinol methylase (EC 2.1.1.201). Genes: ubiE (EPK99_14045, A0A3S3RIA7)
  a 2-demethylmenaquinol + S-adenosyl-L-methionine = a menaquinol + S-adenosyl-L-homocysteine + H(+) [RHEA:42640]
  a 2-methoxy-6-(all-trans-polyprenyl)benzene-1,4-diol + S-adenosyl-L-methionine = a 5-methoxy-2-methyl-3-(all-trans-polyprenyl)benzene-1,4-diol + S-adenosyl-L-homocysteine + H(+) [RHEA:28286]
